MapMan bin: DNA damage response > homologous recombination repair (HR) > Smc5-Smc6 complex > NSE2-SMC5-SMC6 subcomplex > SUMO-ligase component HYP2/NSE2
Species: Solanum tuberosum
Database: MapMan bin assignment (PLAZA 5.0)
Identifier: 14.3.6.1.3
Parent bin: DNA damage response > homologous recombination repair (HR) > Smc5-Smc6 complex > NSE2-SMC5-SMC6 subcomplex

Genes assigned to this bin (1):
- LOC102598833 (E3 SUMO-protein ligase MMS21)
